Pathway: Virion - Adenovirus - Pituophis catenifer annectens (San Diego gophersnake)
KEGG pathway pcae03267
Organism: Pituophis catenifer annectens (San Diego gophersnake) (Eukaryotes > Animals > Reptiles > Squamata)
Derived from the reference map by orthology, which does not show that the pathway is active here.
Class: Genetic Information Processing > Information processing in viruses

## Genes
139316147: CD80 antigen [K05412]
CXADR (139316723): coxsackievirus and adenovirus receptor [K06788]
